Clusters of the STRING functional association network
Organism: Brachypodium distachyon

Aromatic amino acid family biosynthetic process, prephenate pathway, and Chorismate mutase activity: LOC104582056, A0A0Q3RCE5, I1GQU1_BRADI, I1GWX1_BRADI, I1GYB3_BRADI, I1H6N8_BRADI, I1H7C4_BRADI, I1HJ36_BRADI, I1HRX2_BRADI, I1I5J4_BRADI, I1IXE4_BRADI
Glutamate-prephenate aminotransferase activity, and Phenylalanine biosynthesis: A0A0Q3RCE5, I1GQU1_BRADI, I1GWX1_BRADI, I1H6N8_BRADI, I1HJ36_BRADI, I1HRX2_BRADI
Shikimate metabolic process, and Shikimate kinase, conserved site: LOC100830448, A0A2K2CIW0, I1GZL0_BRADI, I1H1V3_BRADI, I1HFE3_BRADI, I1IF94_BRADI
Valine, leucine and isoleucine biosynthesis: LOC100829216, LOC100839637, LOC100833289, A0A2K2DL59, I1GP88_BRADI, I1HAR9_BRADI, I1HD68_BRADI, I1HG69_BRADI, I1HPY8_BRADI, I1HUD1_BRADI, I1HWP9_BRADI, I1I5Z3_BRADI, I1I9Y1_BRADI, I1IAE1_BRADI, I1IC68_BRADI, I1IM61_BRADI, I1IUJ8_BRADI, I1IX45_BRADI, I1J0I3_BRADI, I1J3L6_BRADI
Valine, leucine and isoleucine biosynthesis: LOC100829216, LOC100839637, LOC100833289, I1GP88_BRADI, I1HAR9_BRADI, I1HG69_BRADI, I1HPY8_BRADI, I1I5Z3_BRADI, I1I9Y1_BRADI, I1IAE1_BRADI, I1IM61_BRADI, I1IUJ8_BRADI, I1IX45_BRADI, I1J0I3_BRADI
Acetolactate synthase activity, and Isoleucine biosynthesis: LOC100833289, I1GP88_BRADI, I1I9Y1_BRADI, I1IAE1_BRADI, I1IM61_BRADI, I1IX45_BRADI
L-valine transaminase activity, and HMGL-like: LOC100829216, LOC100839637, I1HAR9_BRADI, I1IUJ8_BRADI, I1J0I3_BRADI
Serine family amino acid metabolic process, and S-methyltransferase activity: LOC100835243, A0A0Q3FGU5, LOC106865747, A0A0Q3H2C4, A0A0Q3HC79, LOC100825651, LOC100840507, LOC100843234, LOC100837599, LOC104583394, LOC100832079, A0A0Q3PX02, A0A0Q3S7Z1, A0A2K2CU11, LOC100825821, A0A2K2CZX3, A0A2K2D9J6, A0A2K2DF86, A0A2K2DU99, I1GKV4_BRADI, I1GMW1_BRADI, I1GN20_BRADI, I1GNI8_BRADI, I1GPV3_BRADI, I1GY46_BRADI, I1H0J4_BRADI, I1H1J8_BRADI, I1H1K0_BRADI, I1H1K1_BRADI, I1H807_BRADI, I1H818_BRADI, I1H8L4_BRADI, I1H9J2_BRADI, I1HA22_BRADI, I1HC84_BRADI, I1HEQ1_BRADI, I1HEQ7_BRADI, I1HF17_BRADI, I1HH89_BRADI, I1HKN4_BRADI, I1HSR5_BRADI, I1HUT5_BRADI, I1HXL5_BRADI, I1HZ43_BRADI, I1I5F1_BRADI, I1I7I4_BRADI, I1IFS6_BRADI, I1IG93_BRADI, I1IGN2_BRADI, I1II78_BRADI, I1IL22_BRADI, I1IP61_BRADI, I1IQP0_BRADI, I1IVG1_BRADI, I1J0F9_BRADI, I1J2P2_BRADI
Serine family amino acid metabolic process, and S-methyltransferase activity: LOC100835243, A0A0Q3FGU5, A0A0Q3H2C4, A0A0Q3HC79, LOC100825651, LOC100840507, LOC100837599, LOC100832079, A0A0Q3PX02, LOC100825821, A0A2K2D9J6, A0A2K2DF86, A0A2K2DU99, I1GMW1_BRADI, I1GNI8_BRADI, I1GPV3_BRADI, I1GY46_BRADI, I1H0J4_BRADI, I1H1J8_BRADI, I1H1K0_BRADI, I1H1K1_BRADI, I1H807_BRADI, I1H818_BRADI, I1H8L4_BRADI, I1H9J2_BRADI, I1HA22_BRADI, I1HC84_BRADI, I1HEQ1_BRADI, I1HEQ7_BRADI, I1HF17_BRADI, I1HH89_BRADI, I1HSR5_BRADI, I1HXL5_BRADI, I1HZ43_BRADI, I1I5F1_BRADI, I1I7I4_BRADI, I1IFS6_BRADI, I1IG93_BRADI, I1IGN2_BRADI, I1II78_BRADI, I1IL22_BRADI, I1IP61_BRADI, I1IQP0_BRADI, I1IVG1_BRADI, I1J0F9_BRADI, I1J2P2_BRADI
Sulfur amino acid metabolic process, and S-adenosylmethionine metabolic process: LOC100835243, A0A0Q3HC79, LOC100825651, LOC100840507, LOC100837599, LOC100832079, A0A0Q3PX02, LOC100825821, A0A2K2D9J6, A0A2K2DF86, A0A2K2DU99, I1GPV3_BRADI, I1GY46_BRADI, I1H0J4_BRADI, I1H1J8_BRADI, I1H1K0_BRADI, I1H807_BRADI, I1H818_BRADI, I1HC84_BRADI, I1HEQ1_BRADI, I1HEQ7_BRADI, I1HF17_BRADI, I1HXL5_BRADI, I1HZ43_BRADI, I1I5F1_BRADI, I1IFS6_BRADI, I1IG93_BRADI, I1IGN2_BRADI, I1IP61_BRADI, I1IQP0_BRADI, I1IVG1_BRADI
Methionine metabolic process, and S-adenosylmethionine metabolic process: LOC100835243, LOC100825651, LOC100837599, A0A0Q3PX02, A0A2K2DF86, A0A2K2DU99, I1GPV3_BRADI, I1H0J4_BRADI, I1H807_BRADI, I1H818_BRADI, I1HEQ7_BRADI, I1HF17_BRADI, I1I5F1_BRADI, I1IFS6_BRADI, I1IG93_BRADI, I1IGN2_BRADI, I1IP61_BRADI, I1IQP0_BRADI
Methionine biosynthetic process, and Hydrolase activity, acting on ether bonds: LOC100835243, LOC100825651, LOC100837599, A0A2K2DF86, I1H0J4_BRADI, I1H807_BRADI, I1H818_BRADI, I1IFS6_BRADI, I1IG93_BRADI, I1IGN2_BRADI, I1IP61_BRADI
Homocysteine-binding domain, and Cys/Met metabolism, pyridoxal phosphate-dependent enzyme: LOC100825651, LOC100837599, A0A2K2DF86, I1H0J4_BRADI, I1IG93_BRADI, I1IGN2_BRADI
S-adenosylmethionine synthetase, and Cobalamin-independent synthase, N-terminal domain: A0A0Q3PX02, A0A2K2DU99, I1GPV3_BRADI, I1HEQ7_BRADI, I1HF17_BRADI, I1I5F1_BRADI
Sulfur metabolism, and 2-oxoglutarate metabolic process: A0A0Q3HC79, LOC100840507, LOC100832079, LOC100825821, A0A2K2D9J6, I1GY46_BRADI, I1H1K0_BRADI, I1HC84_BRADI, I1HEQ1_BRADI, I1HXL5_BRADI, I1HZ43_BRADI, I1IVG1_BRADI
Sulfurtransferase TST/MPST-like, and 2-oxoglutarate metabolic process: LOC100832079, LOC100825821, I1GY46_BRADI, I1HEQ1_BRADI, I1HXL5_BRADI, I1HZ43_BRADI
L-serine metabolic process: A0A0Q3FGU5, I1GMW1_BRADI, I1GNI8_BRADI, I1H1K1_BRADI, I1H8L4_BRADI, I1H9J2_BRADI, I1HA22_BRADI, I1HH89_BRADI, I1HSR5_BRADI, I1II78_BRADI, I1IL22_BRADI, I1J0F9_BRADI
Phosphoserine phosphatase, and Glycine biosynthetic process: A0A0Q3FGU5, I1GNI8_BRADI, I1II78_BRADI, I1IL22_BRADI, I1J0F9_BRADI
Aspartate kinase activity, and Semialdehyde dehydrogenase, NAD-binding: LOC106865747, LOC100843234, LOC104583394, A0A0Q3S7Z1, A0A2K2CU11, A0A2K2CZX3, I1GKV4_BRADI, I1GN20_BRADI, I1HKN4_BRADI, I1HUT5_BRADI
Lysine-sensitive aspartokinase catalytic domain, and Semialdehyde dehydrogenase, NAD-binding: LOC100843234, A0A2K2CU11, I1GN20_BRADI, I1HKN4_BRADI, I1HUT5_BRADI
Tyrosine catabolic process, and Tautomerase/MIF superfamily: A0A0Q3HLG0, I1GTE3_BRADI, I1GWM3_BRADI, I1GYH1_BRADI, I1HRT4_BRADI, I1I428_BRADI, I1IJR8_BRADI, I1IJT3_BRADI, I1IL44_BRADI, I1IL46_BRADI, I1INC2_BRADI, I1IV54_BRADI
Tyrosine catabolic process, and Tautomerase/MIF superfamily: I1GYH1_BRADI, I1HRT4_BRADI, I1IJR8_BRADI, I1IL44_BRADI, I1INC2_BRADI
Acireductone dioxygenase (Ni2+-requiring) activity, and Tyrosine/nicotianamine aminotransferase: A0A0Q3HLG0, I1GTE3_BRADI, I1I428_BRADI, I1IJT3_BRADI, I1IL46_BRADI
Glutamine family amino acid biosynthetic process, and Alanine, aspartate and glutamate metabolism: LOC100844360, LOC100822141, A0A0Q3J1B5, A0A0Q3J741, A0A0Q3JAW5, LOC100833076, LOC100832185, A0A0Q3LJ33, LOC100830403, A0A0Q3RM53, A0A2K2D971, A0A2K2D9P1, A0A2K2DA24, A0A2K2DTE7, I1GM99_BRADI, I1GNX4_BRADI, I1GP83_BRADI, I1GQA1_BRADI, I1GQF9_BRADI, I1GQG0_BRADI, I1GRK9_BRADI, I1GZW2_BRADI, I1H694_BRADI, I1H6K4_BRADI, I1H6V6_BRADI, I1H7X9_BRADI, I1HMP4_BRADI, I1HNQ9_BRADI, I1HQF1_BRADI, I1HRY5_BRADI, I1HSN3_BRADI, I1HTD4_BRADI, I1HW33_BRADI, I1HXQ9_BRADI, I1I2B0_BRADI, I1I2B2_BRADI, I1I4E5_BRADI, I1I7Q1_BRADI, I1I8H9_BRADI, I1I940_BRADI, I1IBW0_BRADI, I1IBW1_BRADI, I1IC87_BRADI, I1ICS4_BRADI, I1ID02_BRADI, I1IEV4_BRADI, I1IFI7_BRADI, I1IGI1_BRADI, I1IUH9_BRADI, I1IV86_BRADI, I1IY80_BRADI, I1IY84_BRADI, I1J084_BRADI, I1J0C3_BRADI, I1J1T1_BRADI, I1J2P3_BRADI, I1J2T4_BRADI
Alanine, aspartate and glutamate metabolism, and L-proline biosynthetic process: LOC100844360, A0A0Q3J741, A0A0Q3JAW5, LOC100833076, LOC100832185, A0A0Q3LJ33, A0A0Q3RM53, A0A2K2D971, A0A2K2D9P1, A0A2K2DA24, I1GM99_BRADI, I1GNX4_BRADI, I1GP83_BRADI, I1GQF9_BRADI, I1GQG0_BRADI, I1GRK9_BRADI, I1H6K4_BRADI, I1H7X9_BRADI, I1HQF1_BRADI, I1HRY5_BRADI, I1HSN3_BRADI, I1HTD4_BRADI, I1I4E5_BRADI, I1I7Q1_BRADI, I1IBW0_BRADI, I1IBW1_BRADI, I1IEV4_BRADI, I1IFI7_BRADI, I1IV86_BRADI, I1IY80_BRADI, I1IY84_BRADI, I1J084_BRADI, I1J1T1_BRADI, I1J2P3_BRADI, I1J2T4_BRADI
Glutamate and glutamine metabolism, and GXGXG motif: LOC100844360, LOC100833076, LOC100832185, A0A0Q3RM53, A0A2K2D971, A0A2K2DA24, I1GM99_BRADI, I1GP83_BRADI, I1GRK9_BRADI, I1H7X9_BRADI, I1HQF1_BRADI, I1HRY5_BRADI, I1HSN3_BRADI, I1HTD4_BRADI, I1IEV4_BRADI, I1IFI7_BRADI, I1IY80_BRADI, I1J084_BRADI, I1J1T1_BRADI, I1J2T4_BRADI
Oxidoreductase activity, acting on the CH-NH2 group of donors, NAD or NADP as acceptor, and Ammonia ligase activity: LOC100844360, LOC100833076, I1GM99_BRADI, I1GP83_BRADI, I1GRK9_BRADI, I1H7X9_BRADI, I1HQF1_BRADI, I1HRY5_BRADI, I1IEV4_BRADI, I1IFI7_BRADI, I1J084_BRADI, I1J2T4_BRADI
Oxidoreductase activity, acting on the CH-NH2 group of donors, NAD or NADP as acceptor, and Ammonia ligase activity: LOC100844360, LOC100833076, I1GP83_BRADI, I1HQF1_BRADI, I1IFI7_BRADI, I1J084_BRADI
Mixed, incl. Asparaginase activity, and Asparagine biosynthesis: A0A2K2D9P1, I1GNX4_BRADI, I1GQF9_BRADI, I1GQG0_BRADI, I1H6K4_BRADI, I1I7Q1_BRADI, I1IBW0_BRADI, I1IBW1_BRADI, I1IV86_BRADI, I1IY84_BRADI, I1J2P3_BRADI
Asparaginase activity, and Asparagine biosynthesis: A0A2K2D9P1, I1GQF9_BRADI, I1GQG0_BRADI, I1H6K4_BRADI, I1IV86_BRADI, I1J2P3_BRADI
Arginine biosynthetic process, and Aminoacylase activity: A0A0Q3J1B5, LOC100830403, A0A2K2DTE7, I1GQA1_BRADI, I1GZW2_BRADI, I1H694_BRADI, I1H6V6_BRADI, I1HMP4_BRADI, I1HNQ9_BRADI, I1HW33_BRADI, I1HXQ9_BRADI, I1I2B2_BRADI, I1I8H9_BRADI, I1IC87_BRADI, I1ICS4_BRADI, I1ID02_BRADI, I1IGI1_BRADI, I1IUH9_BRADI, I1J0C3_BRADI
Arginine biosynthetic process: A0A0Q3J1B5, LOC100830403, A0A2K2DTE7, I1GQA1_BRADI, I1H6V6_BRADI, I1HNQ9_BRADI, I1HXQ9_BRADI, I1I2B2_BRADI, I1IC87_BRADI, I1ID02_BRADI, I1IUH9_BRADI, I1J0C3_BRADI
Arginine binding, and Methione N-acyltransferase activity: I1GQA1_BRADI, I1H6V6_BRADI, I1IC87_BRADI, I1IUH9_BRADI, I1J0C3_BRADI
LL-diaminopimelate aminotransferase/aminotransferase ALD1, and Amino-acid racemase activity: LOC100834023, I1GSD1_BRADI, I1H0G5_BRADI, I1H8N0_BRADI, I1IHA9_BRADI
Polyamine metabolic process, and Amino acid salvage: A0A0Q3FQB4, A0A0Q3FX52, LOC100833788, LOC100824747, LOC100825642, LOC100835888, LOC100841583, I1GNS2_BRADI, I1GY72_BRADI, I1H1A2_BRADI, I1H1W0_BRADI, I1H268_BRADI, I1H9G7_BRADI, I1HCX1_BRADI, I1HF18_BRADI, I1HQV6_BRADI, I1HZ49_BRADI, I1HZA2_BRADI, I1I3T4_BRADI, I1I856_BRADI, I1IA83_BRADI, I1IES3_BRADI, I1IMJ2_BRADI, I1IQ88_BRADI, I1IQ89_BRADI, I1ISE7_BRADI, I1ISF0_BRADI, I1ITX4_BRADI, I1IVW5_BRADI, I1IWH5_BRADI, I1IYM4_BRADI, I1IYT8_BRADI, I1IZA3_BRADI, I1J0V5_BRADI, I1J1Z5_BRADI, I1J366_BRADI, I1J380_BRADI, I1J381_BRADI
Polyamine metabolic process, and Copper amine oxidase: LOC100824747, LOC100825642, LOC100841583, I1GY72_BRADI, I1H1A2_BRADI, I1H268_BRADI, I1HQV6_BRADI, I1HZ49_BRADI, I1HZA2_BRADI, I1I3T4_BRADI, I1IA83_BRADI, I1ISE7_BRADI, I1ISF0_BRADI, I1ITX4_BRADI, I1IVW5_BRADI, I1IWH5_BRADI, I1IYM4_BRADI, I1IYT8_BRADI, I1J1Z5_BRADI, I1J380_BRADI, I1J381_BRADI
Polyamine biosynthetic process, and Thermospermine catabolic process: LOC100825642, LOC100841583, I1GY72_BRADI, I1H1A2_BRADI, I1H268_BRADI, I1HZ49_BRADI, I1HZA2_BRADI, I1IA83_BRADI, I1ISE7_BRADI, I1ISF0_BRADI, I1IVW5_BRADI, I1IYM4_BRADI, I1J1Z5_BRADI, I1J380_BRADI, I1J381_BRADI
Ornithine decarboxylase, and Spermidine synthase activity: LOC100841583, I1H268_BRADI, I1HZA2_BRADI, I1ISE7_BRADI, I1J381_BRADI
Putrescine biosynthetic process from arginine, and Spermine/spermidine synthase domain: LOC100825642, I1H1A2_BRADI, I1HZ49_BRADI, I1IA83_BRADI, I1IVW5_BRADI, I1IYM4_BRADI
Copper amine oxidase, and Spermine catabolic process: LOC100824747, I1HQV6_BRADI, I1I3T4_BRADI, I1ITX4_BRADI, I1IWH5_BRADI, I1IYT8_BRADI
